Monobactam biosynthesis - Sedimentisphaera salicampi
KEGG pathway pbp00261
Organism: Sedimentisphaera salicampi (Prokaryotes > Bacteria > Planctomycetota > Sedimentisphaera)
Genes are placed on KEGG's reference pathway by orthology. The organism may not use every step.
Class: Metabolism > Biosynthesis of other secondary metabolites

## Reactions
- L-Aspartate => 4-Phospho-L-aspartate. ATP + L-Aspartate <=> ADP + 4-Phospho-L-aspartate (R00480, EC 2.7.2.4). Catalysed by aspartate kinase: lysC (STSP1_01594).
- Sulfate => Adenylyl sulfate. ATP + Sulfate <=> Diphosphate + Adenylyl sulfate (R00529, EC 2.7.7.4). Catalysed by sulfate adenylyltransferase subunit 1: cysN (STSP1_00742); sulfate adenylyltransferase subunit 2: cysD (STSP1_00746).
- Pyruvate + L-Aspartate 4-semialdehyde => (2S,4S)-4-Hydroxy-2,3,4,5-tetrahydrodipicolinate. L-Aspartate 4-semialdehyde + Pyruvate <=> (2S,4S)-4-Hydroxy-2,3,4,5-tetrahydrodipicolinate + H2O (R10147, EC 4.3.3.7). Catalysed by 4-hydroxy-tetrahydrodipicolinate synthase: dapA_1 (STSP1_00464), nanA_2 (STSP1_00546).
- (2S,4S)-4-Hydroxy-2,3,4,5-tetrahydrodipicolinate => 2,3,4,5-Tetrahydrodipicolinate. 2,3,4,5-Tetrahydrodipicolinate + NAD+ + H2O <=> (2S,4S)-4-Hydroxy-2,3,4,5-tetrahydrodipicolinate + NADH + H+ (R04198, EC 1.17.1.8). Catalysed by 4-hydroxy-tetrahydrodipicolinate reductase: dapB (STSP1_01784).
- (2S,4S)-4-Hydroxy-2,3,4,5-tetrahydrodipicolinate => 2,3,4,5-Tetrahydrodipicolinate. 2,3,4,5-Tetrahydrodipicolinate + NADP+ + H2O <=> (2S,4S)-4-Hydroxy-2,3,4,5-tetrahydrodipicolinate + NADPH + H+ (R04199, EC 1.17.1.8). Catalysed by 4-hydroxy-tetrahydrodipicolinate reductase: dapB.

## Other genes on the map
- asd (STSP1_01163): Aspartate-semialdehyde dehydrogenase [K00133; EC 1.2.1.11]
